Carnitine metabolism in Roseobacter denitrificans OCh 114

Class: Amine and polyamine metabolism. Proteins placed by automatic annotation (unreviewed entries).

Member: carnitine 3-dehydrogenase (EC 1.1.1.108). Genes: RD1_2523 (Q166L2)
  carnitine + NAD(+) = 3-dehydrocarnitine + NADH + H(+) [RHEA:19265]
